Organism: Tarenaya hassleriana
Source: MapMan bin assignment (PLAZA 5.0)

Genes assigned to this bin (9):
THA.LOC104805536, THA.LOC104810135, THA.LOC104816260, THA.LOC104816261, THA.LOC104822358, THA.LOC104824400, THA.LOC104823877, THA.LOC104825222, THA.LOC104812461

MapMan bin: Solute transport > carrier-mediated transport > APC superfamily > AAAP family > solute transporter (AAAP)
Identifier: 24.2.3.4.7
Parent bin: Solute transport > carrier-mediated transport > APC superfamily > AAAP family
